# LINC00322
Organism: Homo sapiens
Evidence: text mining, prediction, high-throughput screens or automatic expansion of pathway diagrams; not curated as such by hand
Identifier: Q6ZN03
Protein name: Putative uncharacterized protein encoded by LINC00322

Text-mined or predicted regulation:
- Transcription factors without a cited paper, each regulates transcription of LINC00322: ASCL1, CLOCK, CREB1, HNF4G, HSF1, KLF9, MBD3, NR3C1, TFAP4, TP63, USF1, USF2, ZHX1 [ReMap, DoRothEA confidence D]; FOXA1, HNF4A, STAT1 [PAZAR, DoRothEA confidence D]; MITF, ZNF263 [PAZAR, ReMap, DoRothEA confidence B]